Pentose phosphate pathway in Halonotius roseus

Class: Carbohydrate degradation. Proteins placed by automatic annotation (unreviewed entries).

Sub-pathway: D-ribose 5-phosphate from D-ribulose 5-phosphate (non-oxidative stage)
Step 1 of 1: ribose-5-phosphate isomerase (EC 5.3.1.6). Genes: rpiA (EWF95_08400, A0A544QNK8)
  aldehydo-D-ribose 5-phosphate = D-ribulose 5-phosphate [RHEA:14657]

Not placed at a step:
Member: phosphogluconate dehydrogenase (NAD(+)-dependent, decarboxylating) (EC 1.1.1.343). Genes: gnd (EWF95_10475, A0A544QLF9)
  6-phospho-D-gluconate + NAD(+) = D-ribulose 5-phosphate + CO2 + NADH [RHEA:33023]
